Pathway: Toluene degradation - Aquirhabdus parva
KEGG pathway mbah00623
Organism: Aquirhabdus parva (Prokaryotes > Bacteria > other Gammaproteobacteria > Aquirhabdus)
The steps and any description are KEGG's general ones. This genome's genes are matched to them by orthology.
Class: Metabolism > Xenobiotics biodegradation and metabolism

Reactions:
  3-Chloro-2-methyldienelactone => 3-Chloro-2-methylmaleylacetate. 3-Chloro-2-methyldienelactone + H2O <=> 3-Chloro-2-methylmaleylacetate (R09220, EC 3.1.1.45). Catalysed by carboxymethylenebutenolidase: HYN46_05420, HYN46_15550.
  2-Chloro-5-methyl-cis-dienelactone => 2-Chloro-5-methylmaleylacetate. 2-Chloro-5-methyl-cis-dienelactone + H2O <=> 2-Chloro-5-methylmaleylacetate (R09222, EC 3.1.1.45). Catalysed by carboxymethylenebutenolidase: HYN46_05420, HYN46_15550.
